A KEGG organism pathway
Organism: Nitrobacter winogradskyi (Prokaryotes > Bacteria > Alphaproteobacteria > Nitrobacter)
Projected from a reference pathway through KEGG orthologs, so not all of it need apply to this organism.
Only part of this genome's gene assignments is listed here.

## Genes
ffs (Nwi_R0007): signal recognition particle 4.5S RNA [K01983]
Nwi_0390: protein translocase subunit secA [K03070; EC 7.4.2.8]
Nwi_0106: protein translocase subunit secB [K03071]
Nwi_1769: preprotein translocase subunit SecD [K03072]
Nwi_1344: preprotein translocase subunit SecE [K03073]
Nwi_1768: preprotein translocase subunit SecF [K03074]
Nwi_1834: preprotein translocase subunit SecG [K03075]
Nwi_1384: preprotein translocase subunit SecY [K03076]
Nwi_1919: signal peptidase I, Serine peptidase, MEROPS family S26A [K03100; EC 3.4.21.89]
Nwi_2543: signal peptidase II, Aspartic peptidase, MEROPS family A08 [K03101; EC 3.4.23.36]
Nwi_2779: signal recognition particle subunit FFH/SRP54 (srp54) [K03106; EC 3.6.5.4]
Nwi_0316: fused signal recognition particle receptor [K03110]
Nwi_1779: sec-independent protein translocase protein TatA [K03116]
Nwi_1778: sec-independent protein translocase protein TatB [K03117]
Nwi_1777: sec-independent protein translocase protein TatC [K03118]
Nwi_1770: preprotein translocase subunit YajC [K03210]
Nwi_3074: YidC/Oxa1 family membrane protein insertase [K03217]

This pathway is Protein export - Nitrobacter winogradskyi.
KEGG pathway nwi03060
Class: Genetic Information Processing > Folding, sorting and degradation

The protein export is the active transport of proteins from the cytoplasm to the exterior of the cell, or to the periplasmic compartment in Gram-negative bacteria. The sec dependent pathway is the general protein export system that transports newly synthesized proteins into or across the cell membrane. The translocation channel is formed from a conserved trimeric membrane protein complex, called the Sec61/SecY complex. The twin-arginine translocation (Tat) pathway is another protein transport system that transports folded proteins in bacteria, archaea, and chloroplasts. Many Tat systems comprise three functionally different membrane proteins, TatA, TatB, and TatC, but TatA and TatE seem to have overlapping functions, with TatA having by far the more important role.
